Folate biosynthesis in Halothece sp. PCC 7418
Subsystem of KBase model GCF_000317635.1, a genome-scale metabolic model of Halothece sp. PCC 7418. It holds 16 reactions and 27 genes.
The model file names no subsystems; reactions are grouped by the subsystem or pathway that their identifiers have in BiGG, VMH, KEGG or MetaCyc, so a group may be only a fragment of its pathway.

reaction | equation | compartment | EC | gene rule | PMID
Tetrahydrobiopterin:NADP+ oxidoreductase | NADP + Tetrahydrobiopterin ⇌ NADPH + H+ + 6-Lactoyl-5,6,7,8-tetrahydropterin | cytosol | 1.1.1.153 | PCC7418_RS10120 | -
6-Lactoyl-5,6,7,8-tetrahydropterin:NADP+ 2'-oxidoreductase | NADP + 6-Lactoyl-5,6,7,8-tetrahydropterin ⇌ NADPH + H+ + 6-Pyruvoyltetrahydropterin | cytosol | 1.1.1.153, 1.1.1.220 | PCC7418_RS10120 | -
2-amino-4-hydroxy-6-(erythro-1,2,3-trihydroxypropyl) dihydropteridine triphosphate lyase | 7,8-Dihydroneopterin 3'-triphosphate ⇌ Triphosphate + 6-Pyruvoyltetrahydropterin | cytosol | 4.2.3.12 | PCC7418_RS13025 | -
chorismate:L-glutamine aminotransferase | L-Glutamine + Chorismate ⇌ L-Glutamate + ADC | cytosol | 2.6.1.85 | PCC7418_RS02930 or PCC7418_RS15045 | -
7,8-dihydropteroate:L-glutamate ligase (ADP-forming) | ATP + L-Glutamate + Dihydropteroate → ADP + Phosphate + H+ + Dihydrofolate | cytosol | 6.3.2.12, 6.3.2.17 | PCC7418_RS01670 | -
Tetrahydrofolate:L-glutamate gamma-ligase (ADP-forming) | ATP + L-Glutamate + Tetrahydrofolate → ADP + Phosphate + H+ + THF-L-glutamate | cytosol | 6.3.2.17 | PCC7418_RS01670 | -
4-amino-4-deoxychorismate pyruvate-lyase | ADC → Pyruvate + H+ + ABEE | cytosol | 4.1.3.38 | PCC7418_RS03825 | -
2-amino-4-hydroxy-6-hydroxymethyl-7,8-dihydropteridine-diphosphate:4-aminobenzoate 2-amino-4-hydroxydihydropteridine-6-methenyltransferase | ABEE + 2-Amino-4-hydroxy-6-hydroxymethyl-7-8-dihydropteridinediphosphate → PPi + H+ + Dihydropteroate | cytosol | 2.5.1.15 | PCC7418_RS10780 | -
2-amino-4-hydroxy-6-hydroxymethyl-7,8-dihydropteridine:4-aminobenzoate 2-amino-4-hydroxydihydropteridine-6-methenyltransferase | ABEE + 6-hydroxymethyl dihydropterin ⇌ H2O + Dihydropteroate | cytosol | 2.5.1.15 | PCC7418_RS10780 | -
GTP 8,9-hydrolase | H2O + GTP → Formamidopyrimidine nucleoside triphosphate | cytosol | 3.5.4.16 | PCC7418_RS10125 | -
formamidopyrimidine nucleoside triphosphate amidohydrolase | H2O + Formamidopyrimidine nucleoside triphosphate ⇌ Formate + H+ + 2,5-Diaminopyrimidine nucleoside triphosphate | cytosol | 3.5.4.16 | PCC7418_RS10125 | -
2,5-Diaminopyrimidine nucleoside triphosphate mutase | 2,5-Diaminopyrimidine nucleoside triphosphate ⇌ 2,5-Diamino-6-(5'-triphosphoryl-3',4'-trihydroxy-2'-oxopentyl)- amino-4-oxopyrimidine | cytosol | 3.5.4.16 | PCC7418_RS10125 | -
2-Amino-4-hydroxy-6-(erythro-1,2,3-trihydroxypropyl) dihydropteridine triphosphate hydrolase | 2,5-Diamino-6-(5'-triphosphoryl-3',4'-trihydroxy-2'-oxopentyl)- amino-4-oxopyrimidine → H2O + 7,8-Dihydroneopterin 3'-triphosphate | cytosol | 3.5.4.16 | PCC7418_RS10125 | -
2-Amino-4-hydroxy-6-(erythro-1,2,3-trihydroxypropyl) dihydropteridine triphosphate phosphohydrolase (alkaline optimum) | 3 H2O + 7,8-Dihydroneopterin 3'-triphosphate → 3 Phosphate + 3 H+ + Dihydroneopterin | cytosol | 3.1.3.1 | PCC7418_RS00360 and PCC7418_RS17235 and PCC7418_RS17775 and PCC7418_RS01875 and PCC7418_RS02885 and PCC7418_RS00390 and PCC7418_RS17240 and PCC7418_RS05330 and PCC7418_RS19490 and PCC7418_RS00395 | -
2-amino-4-hydroxy-6-(D-erythro-1,2,3-trihydroxypropyl)-7,8-dihydropteridine glycolaldehyde-lyase | Dihydroneopterin ⇌ Glycolaldehyde + 6-hydroxymethyl dihydropterin | cytosol | 4.1.2.25 | PCC7418_RS17680 | -
ATP:2-amino-4-hydroxy-6-hydroxymethyl-7,8-dihydropteridine 6'-pyrophosphotransferase | ATP + 6-hydroxymethyl dihydropterin ⇌ AMP + H+ + 2-Amino-4-hydroxy-6-hydroxymethyl-7-8-dihydropteridinediphosphate | cytosol | 2.7.6.3 | PCC7418_RS13475 and PCC7418_RS17850 and PCC7418_RS12340 and PCC7418_RS03105 and PCC7418_RS02445 and PCC7418_RS04310 and PCC7418_RS15000 and PCC7418_RS11955 | -

Genes: PCC7418_RS10780, PCC7418_RS17680, PCC7418_RS10125, PCC7418_RS10120, PCC7418_RS13475, PCC7418_RS17850, PCC7418_RS12340, PCC7418_RS03105, PCC7418_RS02445, PCC7418_RS04310, PCC7418_RS15000, PCC7418_RS11955, PCC7418_RS13025, PCC7418_RS00360, PCC7418_RS17235, PCC7418_RS17775, PCC7418_RS01875, PCC7418_RS02885, PCC7418_RS00390, PCC7418_RS17240, PCC7418_RS05330, PCC7418_RS19490, PCC7418_RS00395, PCC7418_RS03825, PCC7418_RS02930, PCC7418_RS15045, PCC7418_RS01670